Organism: Rattus norvegicus (translated from human by orthology)
Modification: cleavage

Substrates and sites (the sources may list a subunit or partner of the modifying enzyme):
1. F2rl1: Lys34 [SIGNOR; PMID 10978167]; Arg36 [SIGNOR; PMID 10978167]

Enzyme: A6IF24